Amino sugar and nucleotide sugar metabolism - Coenobita brevimanus (land hermit crab)
KEGG pathway cbrm00520
Organism: Coenobita brevimanus (land hermit crab)
Derived from the reference map by orthology, which does not show that the pathway is active here.
Only part of this genome's gene assignments is listed here.
Class: Metabolism > Glycan biosynthesis and metabolism

[UDP-Glc biosynthesis, Glc => UDP-Glc (module M00549, partly present)]
1. alpha-D-Glucose => alpha-D-Glucose 6-phosphate. ATP + alpha-D-Glucose <=> ADP + alpha-D-Glucose 6-phosphate (R01786, EC 2.7.1.1). Catalysed by hexokinase: Hex-A (145415699).
2. alpha-D-Glucose 6-phosphate <=> D-Glucose 1-phosphate. D-Glucose 1-phosphate <=> alpha-D-Glucose 6-phosphate (R00959, EC 5.4.2.2). Catalysed by phosphoglucomutase: Pgm1 (145393859).
3. D-Glucose 1-phosphate <=> UDP-glucose. Reaction R00289.

[Further reactions]
  UDP-glucose => UDP-glucuronate. UDP-glucose + H2O + 2 NAD+ <=> UDP-glucuronate + 2 NADH + 2 H+ (R00286, EC 1.1.1.22). Catalysed by UDPglucose 6-dehydrogenase: sgl (145408059).
  D-Mannose => D-Mannose 6-phosphate. ATP + D-Mannose <=> ADP + D-Mannose 6-phosphate (R01326, EC 2.7.1.1). Catalysed by hexokinase: Hex-A.
  D-Glucosamine => D-Glucosamine 6-phosphate. ATP + D-Glucosamine <=> ADP + D-Glucosamine 6-phosphate (R01961, EC 2.7.1.1). Catalysed by hexokinase: Hex-A.
  D-Fructose => D-Fructose 6-phosphate. ATP + D-Fructose <=> ADP + D-Fructose 6-phosphate (R00760, EC 2.7.1.1). Catalysed by hexokinase: Hex-A.
